Pathway: C5-Branched dibasic acid metabolism - Dyadobacter fanqingshengii
KEGG pathway dfq00660
Organism: Dyadobacter fanqingshengii (Prokaryotes > Bacteria > Bacteroidota > Dyadobacter)
Projected from a reference pathway through KEGG orthologs, so not all of it need apply to this organism.
Class: Metabolism > Carbohydrate metabolism

## Isoleucine biosynthesis, pyruvate => 2-oxobutanoate (module M00535, complete in this genome)
Step 1: Pyruvate => (R)-2-Methylmalate. Acetyl-CoA + Pyruvate + H2O <=> (R)-2-Methylmalate + CoA (R07399, EC 2.3.3.21). Catalysed by (R)-citramalate synthase: NFI81_20240.
Step 2: (R)-2-Methylmalate <=> 2-Methylmaleate. (R)-2-Methylmalate <=> 2-Methylmaleate + H2O (R03896, EC 4.2.1.35). Catalysed by 3-isopropylmalate/(R)-2-methylmalate dehydratase large subunit: leuC (NFI81_20230); 3-isopropylmalate/(R)-2-methylmalate dehydratase small subunit: leuD (NFI81_20235).
Step 3: 2-Methylmaleate <=> D-erythro-3-Methylmalate. 2-Methylmaleate + H2O <=> D-erythro-3-Methylmalate (R03898, EC 4.2.1.35). Catalysed by 3-isopropylmalate/(R)-2-methylmalate dehydratase large subunit: leuC; 3-isopropylmalate/(R)-2-methylmalate dehydratase small subunit: leuD.
Step 4: D-erythro-3-Methylmalate <=> 2-Oxobutanoate. 2-Oxobutanoate + CO2 + NADH + H+ <=> D-erythro-3-Methylmalate + NAD+ (R00994, EC 1.1.1.85). Catalysed by 3-isopropylmalate dehydrogenase: leuB (NFI81_20245).

## Further reactions
- Pyruvate => (S)-2-Acetolactate. (S)-2-Acetolactate + CO2 <=> 2 Pyruvate (R00226, EC 2.2.1.6). Catalysed by acetolactate synthase I/II/III large subunit: ilvB (NFI81_20195); acetolactate synthase I/III small subunit: ilvN (NFI81_20200).
- (S)-2-Acetolactate => (R)-Acetoin. (S)-2-Acetolactate <=> (R)-Acetoin + CO2 (R02948, EC 4.1.1.5). Catalysed by acetolactate decarboxylase: budA (NFI81_02625).
- Itaconate <=> Itaconyl-CoA. ATP + Itaconate + CoA <=> ADP + Orthophosphate + Itaconyl-CoA (R02404, EC 6.2.1.5). Catalysed by succinyl-CoA synthetase alpha subunit: sucD (NFI81_23965); succinyl-CoA synthetase beta subunit: sucC (NFI81_24815).

## Modules complete in this genome
- Isoleucine biosynthesis, pyruvate => 2-oxobutanoate (M00535)
